MapMan bin: Protein translocation > endoplasmic reticulum > Sec61 translocation complex > subunit alpha
Species: Solanum tuberosum
Database: MapMan bin assignment (Mercator4 v7, UniTato)
Identifier: 23.3.3.1
Parent bin: Protein translocation > endoplasmic reticulum > Sec61 translocation complex

Genes assigned to this bin (2):
- Soltu.DM.02G015280
- Soltu.DM.10G003040
